3-methylthiopropanoate biosynthesis

Organism: Daucus carota subsp. Sativus
Source: CarrotCyc enzyme list, placed on PMN pathways by enzyme name (computationally predicted pathway/genome database)

Identifier: PWY-5389
Synonyms: methylthiopropionate biosynthesis
Pathway class: Sulfur-Containing Secondary Compound Biosynthesis
Evidence in the reference record: computational

Summary (from the reference record of this pathway):
General Background 3-Methylthiopropionate is produced by several routes: (i) catabolism of methionine [PMID 479166], (ii) demethylation of dimethylsulfoniopropionate in bacteria [PMID 8899985] or (iii) a shunt route of the methylthiopropionate biosynthesis. In the latter route, represented here, 1,2-dihydroxy-3-keto-5-methylthiopentene is oxidized to formate and 3-methylthioproprionate. The purpose of this shunt route, also known as the off-pathway reaction of methionine salvage, is yet unknown; it has been postulated that it might provide a mechanism for regulating methionine levels in vivo [PMID 11371200]. This Pathway in Plants: In plants, the production of 3-methylthiopropionate remains uncertain. Indeed, this compound is cytotoxic to plant cells and has been reported in leaves of cassava infected by Xanthomonas campestris as a blight-inducing toxin. and is produced by phytopathogens and by soil-organisms for which it is described as an antimicrobial substance that also affects the growth of plant seedlings [PMID 12715879]. Key Notes on the plant Enzymes: The enzyme responsible for the formation of 3-S-methylmercaptopropionate is acireductone dioxygenase. This enzyme has been found in a number of species and has been shown to be involved in the catalysis of two reactions: the Fe2+-dependent conversion of 1,2-dihydroxy-5-(methylthio)pent-1-en-3-one into 2-oxo-4-methylthiobutanoate (EC 1.13.11.53) and the Ni2+-dependent conversion of the same substrate into 3-S-methylmercaptopropionate (EC 1.13.11.54) [PMID 16989860]. This enzyme has been characterized for Klebsiella pneumoniae (see acireductone dioxygenase [Ni(II)-requiring]) and in rice. The latter was shown to catalyze mostly the Fe2+-acireductone dioxygenase step. Indeed, this enzyme appears to have a preference for Fe2+ rather than Ni2+ suggesting it might be involved mostly in the methionine salvage I (bacteria and plants) rather than the shunt pathway producing the cytotoxic compound 3-S-methylthiopropionate [PMID 16297065].

Steps:
1. 1,2-dihydroxy-5-(methylsulfanyl)pent-1-en-3-one + dioxygen => H+ + 3-(methylsulfanyl)propanoate + formate + carbon monoxide (EC 1.13.11.53; R146-RXN)
   enzyme: 1,2-dihydroxy-5-(methylthio)pent-1-en-3-one:oxygen oxidoreductase (formate- and CO-forming), encoded by DCAR_002369

Genes (1): DCAR_002369
